Transport, extracellular in Paracoccus isoporae DSM 22220
Subsystem of EMBL GEMs Paracoccus isoporae DSM 22220, a genome-scale metabolic model of Paracoccus isoporae DSM 22220. It holds 27 reactions and 17 genes.
The model file names no subsystems; reactions are grouped by the subsystem or pathway that their identifiers have in BiGG, VMH, KEGG or MetaCyc, so a group may be only a fragment of its pathway.

1. Acetoacetate transport via proton symport
   Acetoacetate [extracellular space] + H+ [extracellular space] ⇌ Acetoacetate [cytosol] + H+ [cytosol]
   Genes: WP_090519806.1

2. Acetaldehyde reversible transport
   Acetaldehyde [extracellular space] ⇌ Acetaldehyde [cytosol]
   Genes: none (spontaneous)

3. L alanine reversible transport via proton symport
   L-Alanine [extracellular space] + H+ [extracellular space] ⇌ L-Alanine [cytosol] + H+ [cytosol]
   Genes: WP_090520327.1 or WP_090520919.1

4. Alanine-Sodium symporter
   L-Alanine [extracellular space] + Sodium [extracellular space] → L-Alanine [cytosol] + Sodium [cytosol]
   Genes: WP_090520327.1

5. D arabinose reversible transport
   D Arabinose [extracellular space] ⇌ D Arabinose [cytosol]

6. Butyrate transport via proton symport, reversible
   Butyrate (n-C4:0) [extracellular space] + H+ [extracellular space] ⇌ Butyrate (n-C4:0) [cytosol] + H+ [cytosol]
   Genes: WP_090519806.1

7. CO2 transporter via diffusion
   CO2 [extracellular space] ⇌ CO2 [cytosol]
   Genes: none (spontaneous)

8. D lactate transport via proton symport
   H+ [extracellular space] + D-Lactate [extracellular space] ⇌ H+ [cytosol] + D-Lactate [cytosol]

9. Deoxyribose transport via ABC system
   ATP [cytosol] + H2O [cytosol] + Deoxyribose [extracellular space] → ADP [cytosol] + H+ [cytosol] + Phosphate [cytosol] + Deoxyribose [cytosol]

10. Ethanolamine transport via diffusion  extracellular
   Ethanolamine [extracellular space] ⇌ Ethanolamine [cytosol]

11. Glycine reversible transport via proton symport
   Glycine [extracellular space] + H+ [extracellular space] ⇌ Glycine [cytosol] + H+ [cytosol]
   Genes: WP_090520327.1

12. H2O transport via diffusion
   H2O [extracellular space] ⇌ H2O [cytosol]
   Genes: none (spontaneous)

13. H2St
   Hydrogen sulfide [extracellular space] ⇌ Hydrogen sulfide [cytosol]
   Genes: none (spontaneous)

14. HCO3 NAt
   Sodium [extracellular space] + Bicarbonate [extracellular space] ⇌ Bicarbonate [cytosol] + Sodium [cytosol]

15. L-idonate transport via proton symport, reversible, EC 3.6.3
   H+ [extracellular space] + L-Idonate [extracellular space] ⇌ H+ [cytosol] + L-Idonate [cytosol]

16. Potassium reversible transport  via proton symport
   H+ [extracellular space] + Potassium [extracellular space] → H+ [cytosol] + Potassium [cytosol]
   Genes: WP_090521111.1

17. Methanol diffusion
   Methanol [extracellular space] ⇌ Methanol [cytosol]

18. Sodium proton antiporter  HNA is 11
   Sodium [cytosol] + H+ [extracellular space] → H+ [cytosol] + Sodium [extracellular space]
   Genes: WP_090520564.1 or WP_090520567.1 or WP_090520569.1 or WP_090520571.1 or WP_090520573.1 or WP_090520959.1 or WP_090523017.1

19. Ammonia reversible transport
   Ammonium [extracellular space] ⇌ Ammonium [cytosol]
   Genes: WP_090523736.1 (can also be spontaneous)

20. NMN transport via NMN glycohydrolase, EC 3.2.2.14
   H2O [cytosol] + NMN [extracellular space] → H+ [cytosol] + Nicotinamide [cytosol] + Alpha-D-Ribose 5-phosphate [cytosol]

21. O2 transport  diffusion
   O2 [extracellular space] ⇌ O2 [cytosol]
   Genes: none (spontaneous)

22. Phosphate reversible transport via symport
   H+ [extracellular space] + Phosphate [extracellular space] ⇌ H+ [cytosol] + Phosphate [cytosol]
   Genes: WP_090522217.1 or WP_090522576.1

23. Pantothenate reversible transport via proton symport
   H+ [extracellular space] + (R)-Pantothenate [extracellular space] ⇌ H+ [cytosol] + (R)-Pantothenate [cytosol]

24. L proline reversible transport via proton symport
   H+ [extracellular space] + L-Proline [extracellular space] ⇌ H+ [cytosol] + L-Proline [cytosol]
   Genes: WP_090523819.1

25. Na+/Proline-L symporter
   Sodium [extracellular space] + L-Proline [extracellular space] → Sodium [cytosol] + L-Proline [cytosol]
   Genes: WP_090523819.1

26. SO4t4 2
   2 Sodium [extracellular space] + Sulfate [extracellular space] → 2 Sodium [cytosol] + Sulfate [cytosol]
   Genes: WP_090524453.1

27. Spermidine transport out via proton antiport
   Spermidine [cytosol] + H+ [extracellular space] → H+ [cytosol] + Spermidine [extracellular space]
   Genes: WP_090520672.1